One subsystem of Path2Models BMID000000141329, a genome-scale metabolic model of Nectria haematococca (strain 77-13-4 / ATCC MYA-4622 / FGSC 9596 / MPVI): 22 reactions and 17 genes.
The model assigns no subsystems; reactions are grouped by the KEGG pathway of their KEGG reaction, so a group may be only a fragment of its pathway. Arrows are two-way because the pipeline did not curate directions.

1. 2-Acetolactate methylmutase, EC 1.1.1.86, 5.4.99.3
   3-hydroxy-3-methyl-2-oxobutanoate <-> 2-acetyllactate  (intracellular)
   Genes: NECHADRAFT_61259

2. pyruvate:pyruvate acetaldehydetransferase (decarboxylating), EC 2.2.1.6, 4.1.3.18
   H(+) + 2 pyruvate <-> CO(2) + 2-acetyllactate  (intracellular)
   Genes: NECHADRAFT_59861 or NECHADRAFT_61644

3. (2R,3S)-3-methylmalate:NAD+ oxidoreductase, EC 1.1.1.85, 1.1.1.n5
   NADH(2-) + CO(2) + 2-oxobutanoate <-> D-erythro-3-methylmalate(2-) + NAD(+)  (intracellular)
   Genes: NECHADRAFT_49896 or NECHADRAFT_97083

4. 3-Isopropylmalate:NAD+ oxidoreductase, EC 1.1.1.85
   H(+) + NADH(2-) + (2S)-2-isopropyl-3-oxosuccinate(2-) <-> NAD(+) + (2R,3S)-3-isopropylmalate(2-)  (intracellular)
   Genes: NECHADRAFT_49896 or NECHADRAFT_97083

5. 3-Isopropylmalate hydro-lyase, EC 4.2.1.33
   (2R,3S)-3-isopropylmalate(2-) <-> 2-isopropylmaleate(2-) + H2O  (intracellular)
   Genes: NECHADRAFT_32154

6. 2-Isopropylmalate hydro-lyase, EC 4.2.1.33
   (2S)-2-isopropylmalate(2-) <-> 2-isopropylmaleate(2-) + H2O  (intracellular)
   Genes: NECHADRAFT_32154

7. L-leucine:NAD+ oxidoreductase (deaminating), EC 1.4.1.9
   H(+) + NADH(2-) + NH4(+) + 4-methyl-2-oxopentanoate <-> L-leucine zwitterion + H2O + NAD(+)  (intracellular)
   Genes: NECHADRAFT_34242 or NECHADRAFT_44993 or NECHADRAFT_66745 or NECHADRAFT_71462 or NECHADRAFT_97945

8. L-Leucine:2-oxoglutarate aminotransferase, EC 2.6.1.42, 2.6.1.6, 2.6.1.67
   4-methyl-2-oxopentanoate + L-glutamate <-> L-leucine zwitterion + 2-oxoglutarate  (intracellular)
   Genes: NECHADRAFT_34242 or NECHADRAFT_44993 or NECHADRAFT_66745 or NECHADRAFT_71462 or NECHADRAFT_97945

9. L-Valine:2-oxoglutarate aminotransferase, EC 2.6.1.42, 2.6.1.6
   3-methyl-2-oxobutanoate + L-glutamate <-> L-valine zwitterion + 2-oxoglutarate  (intracellular)
   Genes: NECHADRAFT_34242 or NECHADRAFT_44993 or NECHADRAFT_66745 or NECHADRAFT_71462 or NECHADRAFT_97945

10. L-Isoleucine:2-oxoglutarate aminotransferase, EC 2.6.1.42, 2.6.1.67
   2-oxoglutarate + L-isoleucine zwitterion <-> (S)-3-methyl-2-oxovalerate + L-glutamate  (intracellular)
   Genes: NECHADRAFT_34242 or NECHADRAFT_44993 or NECHADRAFT_66745 or NECHADRAFT_71462 or NECHADRAFT_97945

11. (R)-2,3-Dihydroxy-3-methylpentanoate hydro-lyase, EC 4.2.1.9
   H2O + (S)-3-methyl-2-oxovalerate <-> (2R,3R)-2,3-dihydroxy-3-methylpentanoate  (intracellular)
   Genes: NECHADRAFT_105554 or NECHADRAFT_39348 or NECHADRAFT_43706

12. (R)-2,3-Dihydroxy-3-methylpentanoate:NADP+ oxidoreductase (isomerizing), EC 1.1.1.86
   H(+) + (R)-3-hydroxy-3-methyl-2-oxopentanoate + NADPH <-> (2R,3R)-2,3-dihydroxy-3-methylpentanoate + NADP(+)  (intracellular)
   Genes: NECHADRAFT_61259

13. (R)-2,3-Dihydroxy-3-methylbutanoate:NADP+ oxidoreductase (isomerizing), EC 1.1.1.86
   H(+) + 3-hydroxy-3-methyl-2-oxobutanoate + NADPH <-> NADP(+) + 2,3-dihydroxy-3-methylbutanoate  (intracellular)
   Genes: NECHADRAFT_61259

14. 2,3-Dihydroxy-3-methylbutanoate hydro-lyase, EC 4.2.1.9
   2,3-dihydroxy-3-methylbutanoate <-> H2O + 3-methyl-2-oxobutanoate  (intracellular)
   Genes: NECHADRAFT_105554 or NECHADRAFT_39348 or NECHADRAFT_43706

15. acetyl-CoA:3-methyl-2-oxobutanoate C-acetyltransferase (thioester-hydrolysing, carboxymethyl-forming), EC 2.3.3.13, 4.1.3.12
   H2O + acetyl-CoA(4-) + 3-methyl-2-oxobutanoate <-> H(+) + CoA + (2S)-2-isopropylmalate(2-)  (intracellular)
   Genes: NECHADRAFT_63826

16. L-Valine:pyruvate aminotransferase, EC 2.6.1.66
   3-methyl-2-oxobutanoate + L-alanine zwitterion <-> L-valine zwitterion + pyruvate  (intracellular)
   Genes: NECHADRAFT_34242 or NECHADRAFT_44993 or NECHADRAFT_66745 or NECHADRAFT_71462 or NECHADRAFT_97945

17. pyruvate:2-oxobutanoate acetaldehydetransferase (decarboxylating), EC 2.2.1.6, 4.1.3.18
   H(+) + 2-oxobutanoate + pyruvate <-> (S)-2-hydroxy-2-ethyl-3-oxobutanoate + CO(2)  (intracellular)
   Genes: NECHADRAFT_59861 or NECHADRAFT_61644

18. (S)-2-Aceto-2-hydroxybutanoate:NADP+ oxidoreductase (isomerizing), EC 1.1.1.86, 5.4.99.3
   (S)-2-hydroxy-2-ethyl-3-oxobutanoate <-> (R)-3-hydroxy-3-methyl-2-oxopentanoate  (intracellular)
   Genes: NECHADRAFT_61259

19. R01652, EC 1.1.1.85
   H(+) + (2S)-2-isopropyl-3-oxosuccinate(2-) <-> CO(2) + 4-methyl-2-oxopentanoate  (intracellular)
   Genes: NECHADRAFT_49896 or NECHADRAFT_97083

20. L-Valine:NAD+ oxidoreductase(deaminating), EC 1.4.1.23, 1.4.1.9
   H(+) + NADH(2-) + NH4(+) + 3-methyl-2-oxobutanoate <-> L-valine zwitterion + H2O + NAD(+)  (intracellular)
   Genes: NECHADRAFT_34242 or NECHADRAFT_44993 or NECHADRAFT_66745 or NECHADRAFT_71462 or NECHADRAFT_97945

21. L-Isoleucine:NAD+ oxidoreductase(deaminating), EC 1.4.1.9
   H2O + L-isoleucine zwitterion + NAD(+) <-> H(+) + NADH(2-) + NH4(+) + (S)-3-methyl-2-oxovalerate  (intracellular)
   Genes: NECHADRAFT_34242 or NECHADRAFT_44993 or NECHADRAFT_66745 or NECHADRAFT_71462 or NECHADRAFT_97945

22. L-threonine ammonia-lyase (2-oxobutanoate-forming), EC 4.3.1.19
   NH4(+) + 2-oxobutanoate <-> L-threonine zwitterion  (intracellular)
   Genes: NECHADRAFT_30662 or NECHADRAFT_80520

Subsystem: Valine, leucine and isoleucine biosynthesis